Pathway: Vitamin B6 metabolism - Colletotrichum lupini
KEGG pathway clup00750
Organism: Colletotrichum lupini (Eukaryotes > Fungi > Ascomycetes > Sordariomycetes)
Derived from the reference map by orthology, which does not show that the pathway is active here.
Only part of this genome's gene assignments is listed here.
Class: Metabolism > Metabolism of cofactors and vitamins

Reactions
- 2-Oxo-3-hydroxy-4-phosphobutanoate <=> O-Phospho-4-hydroxy-L-threonine. O-Phospho-4-hydroxy-L-threonine + 2-Oxoglutarate <=> 2-Oxo-3-hydroxy-4-phosphobutanoate + L-Glutamate (R05085, EC 2.6.1.52). Catalysed by phosphoserine aminotransferase: CLUP02_07970.
- Pyridoxine phosphate => Pyridoxal phosphate. Pyridoxine phosphate + Oxygen <=> Hydrogen peroxide + Pyridoxal phosphate (R00278, EC 1.4.3.5). Catalysed by pyridoxamine 5'-phosphate oxidase: CLUP02_17472, CLUP02_18008.
- D-Ribose 5-phosphate + D-Glyceraldehyde 3-phosphate + L-Glutamine => Pyridoxal phosphate. D-Ribose 5-phosphate + D-Glyceraldehyde 3-phosphate + L-Glutamine <=> Pyridoxal phosphate + L-Glutamate + 3 H2O + Orthophosphate (R10089, EC 4.3.3.6). Catalysed by pyridoxal 5'-phosphate synthase pdxS subunit: CLUP02_07023; pyridoxal 5'-phosphate synthase pdxT subunit: CLUP02_07021.
- O-Phospho-4-hydroxy-L-threonine => 4-Hydroxy-L-threonine. O-Phospho-4-hydroxy-L-threonine + H2O <=> 4-Hydroxy-L-threonine + Orthophosphate (R05086, EC 4.2.3.1). Catalysed by threonine synthase: CLUP02_01409.
- Pyridoxine <=> Pyridoxal. Pyridoxine + NADP+ <=> Pyridoxal + NADPH + H+ (R01708, EC 1.1.1.65). Catalysed by pyridoxine 4-dehydrogenase: CLUP02_04738.
- Pyridoxal => Pyridoxal phosphate. ATP + Pyridoxal <=> ADP + Pyridoxal phosphate (R00174, EC 2.7.1.35). Catalysed by pyridoxine kinase: CLUP02_05501.
- Pyridoxine <=> Pyridoxal. Pyridoxine + Oxygen <=> Pyridoxal + Hydrogen peroxide (R01711, EC 1.4.3.5). Catalysed by pyridoxamine 5'-phosphate oxidase: CLUP02_17472, CLUP02_18008.
- Pyridoxine => Pyridoxine phosphate. ATP + Pyridoxine <=> ADP + Pyridoxine phosphate (R01909, EC 2.7.1.35). Catalysed by pyridoxine kinase: CLUP02_05501.
- Pyridoxamine phosphate => Pyridoxal phosphate. Pyridoxamine phosphate + H2O + Oxygen <=> Pyridoxal phosphate + Ammonia + Hydrogen peroxide (R00277, EC 1.4.3.5). Catalysed by pyridoxamine 5'-phosphate oxidase: CLUP02_17472, CLUP02_18008.
- Pyridoxamine <=> Pyridoxal. Pyridoxamine + H2O + Oxygen <=> Pyridoxal + Ammonia + Hydrogen peroxide (R01710, EC 1.4.3.5). Catalysed by pyridoxamine 5'-phosphate oxidase: CLUP02_17472, CLUP02_18008.
- Pyridoxamine => Pyridoxamine phosphate. ATP + Pyridoxamine <=> ADP + Pyridoxamine phosphate (R02493, EC 2.7.1.35). Catalysed by pyridoxine kinase: CLUP02_05501.

Modules complete in this genome
- Pyridoxal phosphate biosynthesis, R5P + glyceraldehyde-3P + glutamine => pyridoxal-P (M00916)
